One subsystem of Path2Models BMID000000140988, a genome-scale metabolic model of Postia placenta (strain ATCC 44394 / Madison 698-R): 7 reactions and 4 genes.
The model assigns no subsystems; reactions are grouped by the KEGG pathway of their KEGG reaction, so a group may be only a fragment of its pathway. Arrows are two-way because the pipeline did not curate directions.

1. N6-(1,2-dicarboxyethyl)AMP AMP-lyase (fumarate-forming), EC 4.3.2.2
   AMP + fumarate(2-) <-> N(6)-(1,2-dicarboxylatoethyl)-AMP(4-)  (intracellular)
   Genes: POSPLDRAFT_97136

2. L-Glutamate:ammonia ligase (ADP-forming), EC 6.3.1.2
   H(+) + L-glutamine zwitterion + ADP + phosphate <-> NH4(+) + ATP + L-glutamate  (intracellular)
   Genes: POSPLDRAFT_91180

3. 4-aminobutanoate:2-oxoglutarate aminotransferase, EC 2.6.1.19
   4-oxobutanoate + L-glutamate <-> 4-aminobutanoate + 2-oxoglutarate  (intracellular)
   Genes: POSPLDRAFT_89437

4. 4-aminobutyrate transaminase (pyruvate dependent), EC 2.6.1.-, 2.6.1.96
   4-oxobutanoate + L-alanine zwitterion <-> 4-aminobutanoate + pyruvate  (intracellular)
   Genes: POSPLDRAFT_89437

5. (S)-1-pyrroline-5-carboxylate:NAD+ oxidoreductase, EC 1.5.1.-, 1.5.1.12
   2 H2O + (S)-1-pyrroline-5-carboxylate + NAD(+) <-> H(+) + NADH(2-) + L-glutamate  (intracellular)
   Genes: POSPLDRAFT_99259

6. (S)-1-pyrroline-5-carboxylate:NADP+ oxidoreductase, EC 1.5.1.12
   2 H2O + (S)-1-pyrroline-5-carboxylate + NADP(+) <-> H(+) + NADPH + L-glutamate  (intracellular)
   Genes: POSPLDRAFT_99259

7. L-Glutamine amidohydrolase, EC 1.4.1.13, 1.4.7.1, 3.5.1.2, 3.5.1.38, 4.3.3.6, 6.3.5.4, 6.3.5.5
   H2O + L-glutamine zwitterion <-> NH4(+) + L-glutamate  (intracellular)
   Genes: POSPLDRAFT_91180

Genes: POSPLDRAFT_97136, POSPLDRAFT_89437, POSPLDRAFT_91180, POSPLDRAFT_99259

Subsystem: Alanine, aspartate and glutamate metabolism